# Fructose and mannose metabolism - Paraoerskovia sediminicola
KEGG pathway psek00051
Organism: Paraoerskovia sediminicola (Prokaryotes > Bacteria > Actinomycetota > Paraoerskovia)
Projected from a reference pathway through KEGG orthologs, so not all of it need apply to this organism.
Class: Metabolism > Carbohydrate metabolism

## GDP-L-Fuc biosynthesis, GDP-Man => GDP-L-Fuc (module M01016, complete in this genome)
1. GDP-mannose => GDP-4-dehydro-6-deoxy-D-mannose. GDP-mannose <=> GDP-4-dehydro-6-deoxy-D-mannose + H2O (R00888, EC 4.2.1.47). Catalysed by GDPmannose 4,6-dehydratase: gmdA (GCM125_20380).
2. GDP-4-dehydro-6-deoxy-D-mannose => GDP-L-fucose. GDP-L-fucose + NADP+ <=> GDP-4-dehydro-6-deoxy-D-mannose + NADPH + H+ (R05692, EC 1.1.1.271). Catalysed by GDP-L-fucose synthase: epiA (GCM125_20440).

## GDP-Man biosynthesis, Fru-6P => GDP-Man (module M01000, partly present)
1. D-Fructose 6-phosphate <=> D-Mannose 6-phosphate. D-Mannose 6-phosphate <=> D-Fructose 6-phosphate (R00772, EC 5.3.1.8). Catalysed by mannose-6-phosphate isomerase: GCM125_19690.
2. D-Mannose 6-phosphate <=> D-Mannose 1-phosphate (R01818, EC 5.4.2.8). Catalysed by phosphomannomutase: GCM125_02050, GCM125_21540.
3. D-Mannose 1-phosphate => GDP-mannose. Reaction R00885. No gene is listed for this step.

## Further reactions
  D-Fructose => D-Fructose 6-phosphate. ATP + D-Fructose <=> ADP + D-Fructose 6-phosphate (R00760, EC 2.7.1.4). Catalysed by fructokinase: GCM125_11840.
  D-Fructose 6-phosphate => D-Fructose 1,6-bisphosphate. ATP + D-Fructose 6-phosphate <=> ADP + D-Fructose 1,6-bisphosphate (R00756, EC 2.7.1.11). Catalysed by ATP-dependent phosphofructokinase / diphosphate-dependent phosphofructokinase: GCM125_28480.
  D-Fructose 6-phosphate <=> D-Fructose 1,6-bisphosphate. Diphosphate + D-Fructose 6-phosphate <=> Orthophosphate + D-Fructose 1,6-bisphosphate (R00764, EC 2.7.1.90). Catalysed by diphosphate-dependent phosphofructokinase: pfp (GCM125_26350); ATP-dependent phosphofructokinase / diphosphate-dependent phosphofructokinase: GCM125_28480.
  D-Fructose 1,6-bisphosphate <=> D-Glyceraldehyde 3-phosphate. D-Fructose 1,6-bisphosphate <=> Glycerone phosphate + D-Glyceraldehyde 3-phosphate (R01068, EC 4.1.2.13). Catalysed by fructose-bisphosphate aldolase, class II: GCM125_08910.
  D-Glyceraldehyde 3-phosphate <=> Glycerone phosphate (R01015, EC 5.3.1.1). Catalysed by triosephosphate isomerase (TIM): tpiA (GCM125_28720).
  D-Fructose 1-phosphate <=> Glycerone phosphate + D-Glyceraldehyde (R02568, EC 4.1.2.13). Catalysed by fructose-bisphosphate aldolase, class II: GCM125_08910.
  D-Fructose 1-phosphate => D-Fructose 1,6-bisphosphate. ATP + D-Fructose 1-phosphate <=> ADP + D-Fructose 1,6-bisphosphate (R13203, EC 2.7.1.56). Catalysed by 1-phosphofructokinase: fruK_1 (GCM125_08340), fruK_2 (GCM125_12890).
  D-Fructose => D-Fructose 1-phosphate. Protein N(pi)-phospho-L-histidine + D-Fructose <=> Protein histidine + D-Fructose 1-phosphate (R03232, EC 2.7.1.202). Catalysed by fructose PTS system EIIBC or EIIC component: GCM125_12870, GCM125_12880.
  L-Rhamnose <=> L-Rhamnulose (R02437, EC 5.3.1.14). Catalysed by L-rhamnose isomerase / sugar isomerase: GCM125_06680.
  L-Rhamnulose => L-Rhamnulose 1-phosphate. ATP + L-Rhamnulose <=> ADP + L-Rhamnulose 1-phosphate (R03014, EC 2.7.1.5). Catalysed by rhamnulokinase: GCM125_06660.
  L-Rhamnulose 1-phosphate => (S)-Lactaldehyde + Glycerone phosphate. L-Rhamnulose 1-phosphate <=> Glycerone phosphate + (S)-Lactaldehyde (R02263, EC 4.1.2.19). Catalysed by rhamnulose-1-phosphate aldolase: araD (GCM125_06650).
  2-Dehydro-3-deoxy-L-rhamnonate => 2,4-Diketo-3-deoxy-L-fuconate. 2-Dehydro-3-deoxy-L-rhamnonate + NAD+ <=> 2,4-Diketo-3-deoxy-L-fuconate + NADH + H+ (R11339, EC 1.1.1.401). Catalysed by 2-dehydro-3-deoxy-L-rhamnonate dehydrogenase (NAD+): fabG_2 (GCM125_12460).
  alpha-D-Glucose <=> D-Fructose (R00878, EC 5.3.1.5). Catalysed by xylose isomerase: xylA (GCM125_06440).
  D-Sorbitol => alpha-D-Glucose. D-Sorbitol + Oxygen <=> alpha-D-Glucose + Hydrogen peroxide (R11620, EC 1.1.3.41). Catalysed by alditol oxidase: GCM125_15300.
  D-Allose 6-phosphate <=> D-Allulose 6-phosphate (R09030, EC 5.3.1.6). Catalysed by ribose 5-phosphate isomerase B: GCM125_00350, GCM125_33040.
  L-Fucose => L-Fucono-1,5-lactone. L-Fucose + NAD+ <=> L-Fucono-1,5-lactone + NADH + H+ (R08926, EC 1.1.1.122). Catalysed by D-threo-aldose 1-dehydrogenase: GCM125_27190.

## Modules complete in this genome
  GDP-L-Fuc biosynthesis, GDP-Man => GDP-L-Fuc (M01016)
